# Protein homeostasis > autophagy > phagophore expansion > membrane shuttling > ATG9-2-18 membrane-recruiting complex > component ATG18

Organism: Quercus lobata
Source: MapMan bin assignment (PLAZA 5.0)

Genes assigned to this bin (8):
QL03p003637, LOC115955652, QL12p023119, QL02p094584, LOC115955563, ATATG18A, LOC115979978, ATG18C

Identifier: 19.3.3.5.1.3
Parent bin: Protein homeostasis > autophagy > phagophore expansion > membrane shuttling > ATG9-2-18 membrane-recruiting complex
